# Cellular respiration > tricarboxylic acid cycle > succinate dehydrogenase complex > assembly

Organism: Triticum turgidum
Source: MapMan bin assignment (PLAZA 5.0)

Cellular respiration > tricarboxylic acid cycle > succinate dehydrogenase complex > assembly > flavinylation factor (SDHAF2) (3):
TRITD2Av1G157390, TRITD5Av1G221120, TRITD5Bv1G218790

Cellular respiration > tricarboxylic acid cycle > succinate dehydrogenase complex > assembly > assembly factor (SDHAF4) (1):
TRITD7Bv1G003850

Identifier: 2.3.6.2
Parent bin: Cellular respiration > tricarboxylic acid cycle > succinate dehydrogenase complex
Child terms with annotated genes: Cellular respiration > tricarboxylic acid cycle > succinate dehydrogenase complex > assembly > flavinylation factor (SDHAF2) (3); Cellular respiration > tricarboxylic acid cycle > succinate dehydrogenase complex > assembly > assembly factor (SDHAF4) (1)
